Teichoic acid biosynthesis - Microbacterium binotii
KEGG pathway mbin00552
Organism: Microbacterium binotii (Prokaryotes > Bacteria > Actinomycetota > Microbacterium)
Genes are placed on KEGG's reference pathway by orthology. The organism may not use every step.
Only part of this genome's gene assignments is listed here.
Class: Metabolism > Glycan biosynthesis and metabolism

[Reactions]
- di-trans,poly-cis-Undecaprenyl diphosphate => di-trans,poly-cis-Undecaprenyl phosphate. di-trans,poly-cis-Undecaprenyl diphosphate + H2O <=> di-trans,poly-cis-Undecaprenyl phosphate + Orthophosphate (R05627, EC 3.6.1.27). Catalysed by undecaprenyl-diphosphatase: LXM64_08360.
- UDP-N-acetyl-D-glucosamine + di-trans,poly-cis-Undecaprenyl phosphate => N-Acetyl-alpha-D-glucosaminyl-diphospho-ditrans,octacis-undecaprenol. UDP-N-acetyl-D-glucosamine + di-trans,poly-cis-Undecaprenyl phosphate <=> N-Acetyl-alpha-D-glucosaminyl-diphospho-ditrans,octacis-undecaprenol + UMP (R12859, EC 2.7.8.33). Catalysed by UDP-GlcNAc:undecaprenyl-phosphate/decaprenyl-phosphate GlcNAc-1-phosphate transferase: LXM64_11495.
- CDP-glycerol + 4-O-[(2R)-1-Glycerophospho]-N-acetyl-beta-D-mannosaminyl-(1->4)-N-acetyl-alpha-D-glucosaminyl-diphospho-ditrans,octacis-undecaprenol => PolyGroP-WTA. n CDP-glycerol + 4-O-[(2R)-1-Glycerophospho]-N-acetyl-beta-D-mannosaminyl-(1->4)-N-acetyl-alpha-D-glucosaminyl-diphospho-ditrans,octacis-undecaprenol <=> n CMP + PolyGroP-WTA (R12861, EC 2.7.8.12). Catalysed by CDP-glycerol glycerophosphotransferase: LXM64_06655.
- PolyGroP-WTA + UDP-D-glucose => alpha-Glycosylated WTA. n UDP-D-glucose + PolyGroP-WTA <=> n UDP + alpha-Glycosylated WTA (R12862, EC 2.4.1.52). Catalysed by poly(glycerol-phosphate) alpha-glucosyltransferase: LXM64_12710.
